Regulon: Tp6g26790 targets (part 2 of 2)
Species: Thellungiella parvula
Database: PlantRegMap
Method: promoter scan with the factor's binding motif, no further support

Genes with the motif in their promoter, continued:
Tp4g19410, Tp4g19430, Tp4g19570, Tp4g19580, Tp4g19590, Tp4g19620, Tp4g19780, Tp4g19800, Tp4g19840, Tp4g19870, Tp4g19950, Tp4g20000, Tp4g20050, Tp4g20060, Tp4g20140, Tp4g20240, Tp4g20250, Tp4g20300, Tp4g20350, Tp4g20430, Tp4g20440, Tp4g20510, Tp4g20540, Tp4g20560, Tp4g20570,
Tp4g20630, Tp4g20730, Tp4g20760, Tp4g20770, Tp4g20890, Tp4g20990, Tp4g21000, Tp4g21010, Tp4g21050, Tp4g21090, Tp4g21100, Tp4g21110, Tp4g21120, Tp4g21130, Tp4g21140, Tp4g21150, Tp4g21200, Tp4g21230, Tp4g21410, Tp4g21420, Tp4g21430, Tp4g21480, Tp4g21520, Tp4g21550, Tp4g21630,
Tp4g21840, Tp4g21860, Tp4g21870, Tp4g21910, Tp4g21950, Tp4g22120, Tp4g22160, Tp4g22200, Tp4g22210, Tp4g22250, Tp4g22260, Tp4g22280, Tp4g22430, Tp4g22460, Tp4g22480, Tp4g22520, Tp4g22610, Tp4g22900, Tp4g22930, Tp4g22950, Tp4g22960, Tp4g22980, Tp4g22990, Tp4g23060, Tp4g23150,
Tp4g23210, Tp4g23220, Tp4g23280, Tp4g23320, Tp4g23340, Tp4g23400, Tp4g23430, Tp4g23500, Tp4g23600, Tp4g23610, Tp4g23630, Tp4g23650, Tp4g23710, Tp4g23720, Tp4g23750, Tp4g23800, Tp4g23810, Tp4g23840, Tp4g23890, Tp4g24080, Tp4g24130, Tp4g24230, Tp4g24300, Tp4g24330, Tp4g24340,
Tp4g24350, Tp4g24410, Tp4g24460, Tp4g24690, Tp4g24740, Tp4g24810, Tp4g24820, Tp4g24950, Tp4g25010, Tp4g25140, Tp4g25150, Tp4g25170, Tp4g25250, Tp4g25290, Tp4g25430, Tp4g25460, Tp4g25470, Tp4g25530, Tp4g25580, Tp4g25610, Tp4g25640, Tp4g25700, Tp4g25780, Tp4g25790, Tp4g25910,
Tp4g25920, Tp4g25990, Tp4g26040, Tp4g26070, Tp4g26140, Tp4g26170, Tp4g26180, Tp4g26200, Tp4g26230, Tp4g26260, Tp4g26290, Tp4g26300, Tp4g26310, Tp4g26350, Tp4g26360, Tp4g26370, Tp4g26530, Tp4g26550, Tp4g26700, Tp4g26710, Tp4g26950, Tp4g26970, Tp4g26980, Tp4g27000, Tp4g27040,
Tp4g27090, Tp4g27200, Tp4g27210, Tp4g27350, Tp4g27360, Tp4g27380, Tp4g27490, Tp4g27520, Tp4g27680, Tp4g27690, Tp4g27730, Tp4g27740, Tp4g27750, Tp4g27760, Tp4g27780, Tp4g27820, Tp4g27850, Tp4g27880, Tp4g27890, Tp4g27930, Tp4g27940, Tp4g27970, Tp4g28010, Tp4g28060, Tp4g28070,
Tp4g28090, Tp4g28150, Tp4g28200, Tp4g28230, Tp4g28330, Tp4g28410, Tp4g28450, Tp4g28470, Tp4g28570, Tp4g28580, Tp4g28710, Tp4g28750, Tp4g28810, Tp4g28820, Tp4g28830, Tp4g28860, Tp4g28930, Tp4g29080, Tp4g29100, Tp4g29140, Tp4g29170, Tp4g29180, Tp4g29230, Tp4g29260, Tp4g29290,
Tp4g29310, Tp4g29330, Tp4g29390, Tp4g29410, Tp4g29430, Tp4g29560, Tp4g29590, Tp4g29620, Tp4g29640, Tp4g29660, Tp4g29670, Tp4g29820, Tp4g29860, Tp4g29880, Tp4g30030, Tp5g00020, Tp5g00100, Tp5g00130, Tp5g00140, Tp5g00260, Tp5g00270, Tp5g00280, Tp5g00330, Tp5g00350, Tp5g00360,
Tp5g00390, Tp5g00420, Tp5g00460, Tp5g00580, Tp5g00660, Tp5g00680, Tp5g00710, Tp5g00720, Tp5g00730, Tp5g00750, Tp5g00780, Tp5g00890, Tp5g00950, Tp5g00980, Tp5g01030, Tp5g01220, Tp5g01250, Tp5g01260, Tp5g01310, Tp5g01350, Tp5g01360, Tp5g01390, Tp5g01690, Tp5g01760, Tp5g01790,
Tp5g01810, Tp5g01850, Tp5g01910, Tp5g01980, Tp5g02020, Tp5g02100, Tp5g02110, Tp5g02130, Tp5g02230, Tp5g02240, Tp5g02360, Tp5g02420, Tp5g02470, Tp5g02500, Tp5g02510, Tp5g02530, Tp5g02580, Tp5g02750, Tp5g02800, Tp5g02890, Tp5g02940, Tp5g02950, Tp5g02980, Tp5g03050, Tp5g03070,
Tp5g03080, Tp5g03100, Tp5g03140, Tp5g03250, Tp5g03320, Tp5g03330, Tp5g03340, Tp5g03360, Tp5g03450, Tp5g03690, Tp5g03730, Tp5g03780, Tp5g03800, Tp5g03810, Tp5g03820, Tp5g03840, Tp5g03850, Tp5g03870, Tp5g03900, Tp5g03930, Tp5g03940, Tp5g03950, Tp5g04000, Tp5g04060, Tp5g04090,
Tp5g04100, Tp5g04180, Tp5g04200, Tp5g04250, Tp5g04320, Tp5g04370, Tp5g04420, Tp5g04430, Tp5g04670, Tp5g04710, Tp5g04780, Tp5g04800, Tp5g04830, Tp5g04850, Tp5g04870, Tp5g04880, Tp5g05050, Tp5g05060, Tp5g05110, Tp5g05120, Tp5g05130, Tp5g05180, Tp5g05230, Tp5g05270, Tp5g05400,
Tp5g05540, Tp5g05590, Tp5g05660, Tp5g05670, Tp5g05680, Tp5g05740, Tp5g05780, Tp5g05790, Tp5g05800, Tp5g05820, Tp5g05870, Tp5g05900, Tp5g05970, Tp5g06080, Tp5g06170, Tp5g06330, Tp5g06370, Tp5g06380, Tp5g06400, Tp5g06440, Tp5g06490, Tp5g06540, Tp5g06570, Tp5g06660, Tp5g06740,
Tp5g06750, Tp5g06890, Tp5g06970, Tp5g07060, Tp5g07070, Tp5g07090, Tp5g07110, Tp5g07120, Tp5g07300, Tp5g07380, Tp5g07400, Tp5g07420, Tp5g07470, Tp5g07540, Tp5g07550, Tp5g07650, Tp5g07660, Tp5g07710, Tp5g07740, Tp5g07790, Tp5g07800, Tp5g07830, Tp5g08020, Tp5g08060, Tp5g08100,
Tp5g08140, Tp5g08180, Tp5g08240, Tp5g08290, Tp5g08360, Tp5g08370, Tp5g08400, Tp5g08440, Tp5g08470, Tp5g08480, Tp5g08580, Tp5g08640, Tp5g08660, Tp5g08690, Tp5g08740, Tp5g08790, Tp5g08880, Tp5g08920, Tp5g08950, Tp5g09020, Tp5g09060, Tp5g09080, Tp5g09140, Tp5g09150, Tp5g09160,
Tp5g09210, Tp5g09460, Tp5g09500, Tp5g09510, Tp5g09650, Tp5g09700, Tp5g09750, Tp5g09870, Tp5g09900, Tp5g09940, Tp5g09960, Tp5g09980, Tp5g10020, Tp5g10080, Tp5g10100, Tp5g10130, Tp5g10140, Tp5g10180, Tp5g10200, Tp5g10210, Tp5g10230, Tp5g10250, Tp5g10260, Tp5g10310, Tp5g10320,
Tp5g10350, Tp5g10360, Tp5g10380, Tp5g10400, Tp5g10500, Tp5g10640, Tp5g10670, Tp5g10690, Tp5g10730, Tp5g10830, Tp5g10850, Tp5g10920, Tp5g10940, Tp5g10960, Tp5g11060, Tp5g11070, Tp5g11130, Tp5g11370, Tp5g11390, Tp5g11410, Tp5g11490, Tp5g11530, Tp5g11550, Tp5g11560, Tp5g11590,
Tp5g11650, Tp5g11670, Tp5g11760, Tp5g11790, Tp5g11810, Tp5g11930, Tp5g12040, Tp5g12190, Tp5g12210, Tp5g12220, Tp5g12370, Tp5g12410, Tp5g12430, Tp5g12510, Tp5g12600, Tp5g12680, Tp5g12760, Tp5g12820, Tp5g12850, Tp5g12990, Tp5g13140, Tp5g13170, Tp5g13190, Tp5g13250, Tp5g13260,
Tp5g13340, Tp5g13540, Tp5g13550, Tp5g13560, Tp5g13580, Tp5g13620, Tp5g13640, Tp5g13690, Tp5g13720, Tp5g13910, Tp5g13950, Tp5g14000, Tp5g14030, Tp5g14130, Tp5g14150, Tp5g14160, Tp5g14180, Tp5g14190, Tp5g14270, Tp5g14280, Tp5g14300, Tp5g14310, Tp5g14320, Tp5g14330, Tp5g14420,
Tp5g14430, Tp5g14500, Tp5g14530, Tp5g14610, Tp5g14640, Tp5g14670, Tp5g14680, Tp5g14690, Tp5g14700, Tp5g15220, Tp5g15590, Tp5g15610, Tp5g15670, Tp5g15750, Tp5g15980, Tp5g16000, Tp5g16120, Tp5g16130, Tp5g16180, Tp5g16280, Tp5g16290, Tp5g16380, Tp5g16400, Tp5g16450, Tp5g16470,
Tp5g16480, Tp5g16490, Tp5g16560, Tp5g16590, Tp5g16610, Tp5g16650, Tp5g16750, Tp5g16860, Tp5g16880, Tp5g16890, Tp5g17100, Tp5g17130, Tp5g17210, Tp5g17220, Tp5g17230, Tp5g17280, Tp5g17310, Tp5g17440, Tp5g17460, Tp5g17520, Tp5g17620, Tp5g17760, Tp5g17880, Tp5g18450, Tp5g18490,
Tp5g18650, Tp5g18870, Tp5g19240, Tp5g19250, Tp5g19380, Tp5g19410, Tp5g19570, Tp5g19590, Tp5g19610, Tp5g19730, Tp5g19900, Tp5g19910, Tp5g19930, Tp5g19950, Tp5g20320, Tp5g20330, Tp5g20520, Tp5g20950, Tp5g21030, Tp5g21150, Tp5g21300, Tp5g21340, Tp5g21500, Tp5g21560, Tp5g21620,
Tp5g21640, Tp5g21670, Tp5g21680, Tp5g21690, Tp5g21720, Tp5g21810, Tp5g21960, Tp5g21990, Tp5g22240, Tp5g22250, Tp5g22260, Tp5g22270, Tp5g22310, Tp5g22410, Tp5g22530, Tp5g22540, Tp5g22560, Tp5g22580, Tp5g22600, Tp5g22620, Tp5g22650, Tp5g22660, Tp5g22740, Tp5g22860, Tp5g22890,
Tp5g22940, Tp5g22970, Tp5g23060, Tp5g23160, Tp5g23170, Tp5g23200, Tp5g23210, Tp5g23240, Tp5g23280, Tp5g23370, Tp5g23560, Tp5g23580, Tp5g23620, Tp5g23640, Tp5g23680, Tp5g23740, Tp5g23820, Tp5g23840, Tp5g23890, Tp5g23930, Tp5g23940, Tp5g24030, Tp5g24110, Tp5g24120, Tp5g24140,
Tp5g24230, Tp5g24280, Tp5g24300, Tp5g24380, Tp5g24410, Tp5g24430, Tp5g24450, Tp5g24460, Tp5g24470, Tp5g24550, Tp5g24560, Tp5g24600, Tp5g24730, Tp5g24740, Tp5g24770, Tp5g24790, Tp5g24830, Tp5g24860, Tp5g24870, Tp5g24920, Tp5g25050, Tp5g25180, Tp5g25200, Tp5g25270, Tp5g25300,
Tp5g25340, Tp5g25370, Tp5g25390, Tp5g25430, Tp5g25460, Tp5g25570, Tp5g25630, Tp5g25640, Tp5g25650, Tp5g25670, Tp5g25850, Tp5g25880, Tp5g25890, Tp5g25920, Tp5g25950, Tp5g25990, Tp5g26070, Tp5g26100, Tp5g26110, Tp5g26120, Tp5g26170, Tp5g26380, Tp5g26390, Tp5g26400, Tp5g26410,
Tp5g26440, Tp5g26490, Tp5g26500, Tp5g26530, Tp5g26660, Tp5g26720, Tp5g26740, Tp5g26780, Tp5g26840, Tp5g26860, Tp5g26870, Tp5g26920, Tp5g27030, Tp5g27090, Tp5g27230, Tp5g27240, Tp5g27250, Tp5g27260, Tp5g27280, Tp5g27340, Tp5g27470, Tp5g27570, Tp5g27600, Tp5g27740, Tp5g27750,
Tp5g27770, Tp5g27940, Tp5g27980, Tp5g27990, Tp5g28010, Tp5g28020, Tp5g28040, Tp5g28090, Tp5g28130, Tp5g28170, Tp5g28210, Tp5g28290, Tp5g28320, Tp5g28350, Tp5g28370, Tp5g28380, Tp5g28490, Tp5g28510, Tp5g28520, Tp5g28620, Tp5g28640, Tp5g28650, Tp5g28750, Tp5g28770, Tp5g28780,
Tp5g28790, Tp5g28840, Tp5g28850, Tp5g28860, Tp5g28880, Tp5g28920, Tp5g28930, Tp5g28950, Tp5g29030, Tp5g29110, Tp5g29120, Tp5g29150, Tp5g29190, Tp5g29250, Tp5g29260, Tp5g29290, Tp5g29310, Tp5g29380, Tp5g29440, Tp5g29480, Tp5g29500, Tp5g29520, Tp5g29630, Tp5g29650, Tp5g29820,
Tp5g29830, Tp5g29930, Tp5g29970, Tp5g29990, Tp5g30050, Tp5g30060, Tp5g30080, Tp5g30090, Tp5g30110, Tp5g30170, Tp5g30200, Tp5g30240, Tp5g30260, Tp5g30360, Tp5g30370, Tp5g30480, Tp5g30490, Tp5g30540, Tp5g30590, Tp5g30650, Tp5g30800, Tp5g30860, Tp5g30980, Tp5g30990, Tp5g31070,
Tp5g31140, Tp5g31170, Tp5g31230, Tp5g31270, Tp5g31290, Tp5g31390, Tp5g31450, Tp5g31460, Tp5g31490, Tp5g31530, Tp5g31650, Tp5g31710, Tp5g31820, Tp5g31830, Tp5g31850, Tp5g31890, Tp5g31980, Tp5g31990, Tp5g32140, Tp5g32160, Tp5g32170, Tp5g32200, Tp5g32230, Tp5g32260, Tp5g32290,
Tp5g32490, Tp5g32500, Tp5g32530, Tp5g32580, Tp5g32630, Tp5g32660, Tp5g32680, Tp5g32710, Tp5g32740, Tp5g32790, Tp5g32820, Tp5g32850, Tp5g32870, Tp5g32880, Tp5g32890, Tp5g32930, Tp5g32980, Tp5g33010, Tp5g33080, Tp5g33140, Tp5g33180, Tp5g33550, Tp5g33640, Tp5g33670, Tp5g33700,
Tp5g33710, Tp5g33720, Tp5g33950, Tp5g34010, Tp5g34090, Tp5g34120, Tp5g34140, Tp5g34220, Tp5g34250, Tp5g34260, Tp5g34350, Tp5g34400, Tp5g34410, Tp5g34440, Tp5g34490, Tp5g34510, Tp5g34560, Tp5g34660, Tp5g34700, Tp5g34770, Tp5g34800, Tp5g34830, Tp5g34900, Tp5g34940, Tp5g35000,
Tp5g35010, Tp5g35070, Tp5g35080, Tp5g35090, Tp5g35110, Tp5g35160, Tp5g35260, Tp5g35360, Tp5g35390, Tp5g35410, Tp5g35440, Tp5g35530, Tp5g35630, Tp5g35640, Tp5g35730, Tp5g35760, Tp5g35770, Tp5g35780, Tp5g35800, Tp5g35820, Tp5g35830, Tp5g35840, Tp5g35850, Tp5g35920, Tp5g36020,
Tp6g00070, Tp6g00260, Tp6g00410, Tp6g00450, Tp6g00460, Tp6g00480, Tp6g00540, Tp6g00560, Tp6g00600, Tp6g00610, Tp6g00650, Tp6g00690, Tp6g00750, Tp6g00810, Tp6g00850, Tp6g00900, Tp6g00910, Tp6g00930, Tp6g00980, Tp6g01040, Tp6g01060, Tp6g01080, Tp6g01150, Tp6g01160, Tp6g01210,
Tp6g01220, Tp6g01300, Tp6g01350, Tp6g01390, Tp6g01400, Tp6g01410, Tp6g01430, Tp6g01450, Tp6g01460, Tp6g01560, Tp6g01610, Tp6g01620, Tp6g01660, Tp6g01790, Tp6g01840, Tp6g01880, Tp6g01890, Tp6g01900, Tp6g01930, Tp6g01940, Tp6g01950, Tp6g01970, Tp6g02050, Tp6g02080, Tp6g02090,
Tp6g02170, Tp6g02180, Tp6g02300, Tp6g02370, Tp6g02410, Tp6g02470, Tp6g02510, Tp6g02520, Tp6g02670, Tp6g02900, Tp6g02960, Tp6g03110, Tp6g03120, Tp6g03240, Tp6g03350, Tp6g03440, Tp6g03600, Tp6g03670, Tp6g03680, Tp6g03720, Tp6g03810, Tp6g03830, Tp6g03840, Tp6g03880, Tp6g03900,
Tp6g03920, Tp6g03980, Tp6g04040, Tp6g04050, Tp6g04060, Tp6g04100, Tp6g04110, Tp6g04140, Tp6g04170, Tp6g04180, Tp6g04380, Tp6g04460, Tp6g04510, Tp6g04570, Tp6g04720, Tp6g04790, Tp6g04870, Tp6g04910, Tp6g04920, Tp6g04940, Tp6g04980, Tp6g05090, Tp6g05110, Tp6g05150, Tp6g05240,
Tp6g05360, Tp6g05400, Tp6g05480, Tp6g05520, Tp6g05550, Tp6g05570, Tp6g05600, Tp6g05660, Tp6g05790, Tp6g05800, Tp6g05810, Tp6g05840, Tp6g05900, Tp6g06000, Tp6g06110, Tp6g06160, Tp6g06190, Tp6g06230, Tp6g06300, Tp6g06340, Tp6g06390, Tp6g06500, Tp6g06580, Tp6g06640, Tp6g06650,
Tp6g06740, Tp6g06760, Tp6g06830, Tp6g06840, Tp6g06970, Tp6g06990, Tp6g07010, Tp6g07040, Tp6g07130, Tp6g07300, Tp6g07310, Tp6g07370, Tp6g07380, Tp6g07390, Tp6g07590, Tp6g07700, Tp6g07710, Tp6g07730, Tp6g07740, Tp6g07980, Tp6g08030, Tp6g08040, Tp6g08150, Tp6g08460, Tp6g08650,
Tp6g08780, Tp6g08790, Tp6g08900, Tp6g08970, Tp6g08980, Tp6g09240, Tp6g09330, Tp6g09370, Tp6g09500, Tp6g09600, Tp6g09620, Tp6g09730, Tp6g09760, Tp6g09810, Tp6g10790, Tp6g10990, Tp6g11000, Tp6g11150, Tp6g11370, Tp6g11600, Tp6g11640, Tp6g11650, Tp6g11820, Tp6g11830, Tp6g11850,
Tp6g12050, Tp6g12150, Tp6g12210, Tp6g12270, Tp6g12330, Tp6g12340, Tp6g12350, Tp6g12440, Tp6g12640, Tp6g12700, Tp6g12810, Tp6g12880, Tp6g12910, Tp6g12990, Tp6g13010, Tp6g13050, Tp6g13090, Tp6g13140, Tp6g13260, Tp6g13280, Tp6g13300, Tp6g13310, Tp6g13340, Tp6g13350, Tp6g13380,
Tp6g13390, Tp6g13430, Tp6g13460, Tp6g13540, Tp6g13550, Tp6g13560, Tp6g13590, Tp6g13600, Tp6g13630, Tp6g13640, Tp6g13810, Tp6g13890, Tp6g14030, Tp6g14070, Tp6g14080, Tp6g14100, Tp6g14210, Tp6g14370, Tp6g14420, Tp6g14480, Tp6g14520, Tp6g14540, Tp6g14550, Tp6g14560, Tp6g14600,
Tp6g14670, Tp6g14710, Tp6g14740, Tp6g14750, Tp6g14850, Tp6g14930, Tp6g14940, Tp6g14980, Tp6g15000, Tp6g15040, Tp6g15080, Tp6g15170, Tp6g15210, Tp6g15220, Tp6g15280, Tp6g15340, Tp6g15350, Tp6g15380, Tp6g15430, Tp6g15450, Tp6g15460, Tp6g15490, Tp6g15500, Tp6g15530, Tp6g15550,
Tp6g15570, Tp6g15580, Tp6g15600, Tp6g15610, Tp6g15640, Tp6g15690, Tp6g15840, Tp6g15890, Tp6g16000, Tp6g16130, Tp6g16140, Tp6g16230, Tp6g16290, Tp6g16300, Tp6g16320, Tp6g16390, Tp6g16420, Tp6g16440, Tp6g16620, Tp6g16720, Tp6g16740, Tp6g16800, Tp6g16830, Tp6g16880, Tp6g16930,
Tp6g16970, Tp6g17010, Tp6g17170, Tp6g17190, Tp6g17380, Tp6g17690, Tp6g17700, Tp6g17730, Tp6g17760, Tp6g17810, Tp6g17920, Tp6g17930, Tp6g18020, Tp6g18090, Tp6g18120, Tp6g18180, Tp6g18240, Tp6g18410, Tp6g18480, Tp6g18530, Tp6g18550, Tp6g18570, Tp6g18590, Tp6g18630, Tp6g18740,
Tp6g18820, Tp6g18900, Tp6g18910, Tp6g18940, Tp6g19000, Tp6g19010, Tp6g19020, Tp6g19030, Tp6g19050, Tp6g19060, Tp6g19190, Tp6g19260, Tp6g19300, Tp6g19330, Tp6g19400, Tp6g19420, Tp6g19530, Tp6g19560, Tp6g19580, Tp6g19590, Tp6g19610, Tp6g19730, Tp6g19760, Tp6g19860, Tp6g19880,
Tp6g19890, Tp6g20040, Tp6g20080, Tp6g20090, Tp6g20160, Tp6g20170, Tp6g20180, Tp6g20250, Tp6g20310, Tp6g20330, Tp6g20370, Tp6g20410, Tp6g20420, Tp6g20490, Tp6g20690, Tp6g20710, Tp6g20770, Tp6g20810, Tp6g20830, Tp6g20850, Tp6g20910, Tp6g20920, Tp6g20990, Tp6g21000, Tp6g21010,
Tp6g21080, Tp6g21170, Tp6g21190, Tp6g21240, Tp6g21460, Tp6g21470, Tp6g21510, Tp6g21630, Tp6g21750, Tp6g22000, Tp6g22150, Tp6g22160, Tp6g22170, Tp6g22260, Tp6g22310, Tp6g22330, Tp6g22340, Tp6g22380, Tp6g22470, Tp6g22570, Tp6g22600, Tp6g22660, Tp6g22680, Tp6g22690, Tp6g22700,
Tp6g22840, Tp6g22850, Tp6g22890, Tp6g22960, Tp6g23010, Tp6g23110, Tp6g23160, Tp6g23190, Tp6g23200, Tp6g23210, Tp6g23260, Tp6g23270, Tp6g23420, Tp6g23430, Tp6g23480, Tp6g23540, Tp6g23570, Tp6g23620, Tp6g23630, Tp6g23690, Tp6g23760, Tp6g23890, Tp6g24040, Tp6g24100, Tp6g24130,
Tp6g24140, Tp6g24190, Tp6g24210, Tp6g24250, Tp6g24260, Tp6g24270, Tp6g24330, Tp6g24370, Tp6g24390, Tp6g24420, Tp6g24430, Tp6g24530, Tp6g24570, Tp6g24710, Tp6g24770, Tp6g24790, Tp6g24810, Tp6g24850, Tp6g24910, Tp6g24920, Tp6g24950, Tp6g24980, Tp6g25030, Tp6g25110, Tp6g25140,
Tp6g25210, Tp6g25220, Tp6g25230, Tp6g25300, Tp6g25310, Tp6g25390, Tp6g25410, Tp6g25470, Tp6g25510, Tp6g25520, Tp6g25530, Tp6g25620, Tp6g25670, Tp6g25700, Tp6g25740, Tp6g25780, Tp6g25820, Tp6g25920, Tp6g26010, Tp6g26040, Tp6g26070, Tp6g26150, Tp6g26190, Tp6g26200, Tp6g26220,
Tp6g26290, Tp6g26360, Tp6g26370, Tp6g26450, Tp6g26520, Tp6g26650, Tp6g26660, Tp6g26670, Tp6g26810, Tp6g26820, Tp6g26930, Tp6g27060, Tp6g27230, Tp6g27350, Tp6g27370, Tp6g27480, Tp6g27500, Tp6g27530, Tp6g27560, Tp6g27570, Tp6g27610, Tp6g27620, Tp6g27630, Tp6g27750, Tp6g27790,
Tp6g27850, Tp6g27860, Tp6g27880, Tp6g27920, Tp6g27970, Tp6g27990, Tp6g28060, Tp6g28100, Tp6g28130, Tp6g28300, Tp6g28310, Tp6g28320, Tp6g28360, Tp6g28380, Tp6g28430, Tp6g28530, Tp6g28540, Tp6g28570, Tp6g28630, Tp6g28640, Tp6g28710, Tp6g28730, Tp6g28750, Tp6g28870, Tp6g28900,
Tp6g28910, Tp6g28920, Tp6g28940, Tp6g28980, Tp6g28990, Tp6g29020, Tp6g29100, Tp6g29200, Tp6g29280, Tp6g29300, Tp6g29380, Tp6g29420, Tp6g29450, Tp6g29480, Tp6g29490, Tp6g29500, Tp6g29630, Tp6g29660, Tp6g29860, Tp6g29900, Tp6g30040, Tp6g30050, Tp6g30220, Tp6g30230, Tp6g30270,
Tp6g30340, Tp6g30360, Tp6g30420, Tp6g30430, Tp6g30440, Tp6g30460, Tp6g30470, Tp6g30500, Tp6g30590, Tp6g30610, Tp6g30690, Tp6g30770, Tp6g30820, Tp6g30840, Tp6g30850, Tp6g30860, Tp6g30870, Tp6g30970, Tp6g31010, Tp6g31040, Tp6g31060, Tp6g31080, Tp6g31130, Tp6g31190, Tp6g31200,
Tp6g31230, Tp6g31240, Tp6g31250, Tp6g31270, Tp6g31310, Tp6g31330, Tp6g31410, Tp6g31540, Tp6g31630, Tp6g31700, Tp6g31760, Tp6g31800, Tp6g31810, Tp6g31940, Tp6g31990, Tp6g32040, Tp6g32080, Tp6g32110, Tp6g32240, Tp6g32280, Tp6g32290, Tp6g32300, Tp6g32320, Tp6g32400, Tp6g32420,
Tp6g32440, Tp6g32600, Tp6g32640, Tp6g32670, Tp6g32740, Tp6g32750, Tp6g32760, Tp6g32910, Tp6g32920, Tp6g33040, Tp6g33090, Tp6g33140, Tp6g33150, Tp6g33180, Tp6g33230, Tp6g33240, Tp6g33290, Tp6g33300, Tp6g33320, Tp6g33330, Tp6g33340, Tp6g33440, Tp6g33490, Tp6g33550, Tp6g33560,
Tp6g33690, Tp6g33740, Tp6g33770, Tp6g33910, Tp6g34020, Tp6g34070, Tp6g34130, Tp6g34170, Tp6g34180, Tp6g34200, Tp6g34380, Tp6g34450, Tp6g34480, Tp6g34580, Tp6g34670, Tp6g34700, Tp6g34720, Tp6g34730, Tp6g34750, Tp6g34790, Tp6g34860, Tp6g34870, Tp6g34910, Tp6g34920, Tp6g34930,
Tp6g35020, Tp6g35040, Tp6g35160, Tp6g35220, Tp6g35240, Tp6g35260, Tp6g35300, Tp6g35340, Tp6g35410, Tp6g35430, Tp6g35440, Tp6g35450, Tp6g35590, Tp6g35640, Tp6g35710, Tp6g35750, Tp6g35860, Tp6g35890, Tp6g36060, Tp6g36080, Tp6g36090, Tp6g36150, Tp6g36160, Tp6g36310, Tp6g36380,
Tp6g36480, Tp6g36490, Tp6g36610, Tp6g36660, Tp6g36690, Tp6g36740, Tp6g36750, Tp6g36790, Tp6g37070, Tp6g37080, Tp6g37310, Tp6g37320, Tp6g37470, Tp6g37590, Tp6g37600, Tp6g37640, Tp6g37700, Tp6g37810, Tp6g37820, Tp6g37870, Tp6g37930, Tp6g38080, Tp6g38100, Tp6g38110, Tp6g38140,
Tp6g38240, Tp6g38300, Tp6g38310, Tp6g38320, Tp6g38330, Tp6g38370, Tp6g38450, Tp6g38480, Tp6g38500, Tp6g38510, Tp6g38530, Tp6g38590, Tp6g38600, Tp6g38660, Tp6g38760, Tp6g38850, Tp6g38920, Tp6g38960, Tp6g38970, Tp6g39190, Tp6g39260, Tp6g39300, Tp6g39310, Tp6g39320, Tp6g39330,
Tp6g39400, Tp6g39480, Tp6g39540, Tp6g39620, Tp6g39630, Tp6g39640, Tp6g39660, Tp6g39750, Tp6g39890, Tp6g39970, Tp6g39980, Tp6g40000, Tp6g40100, Tp6g40110, Tp6g40120, Tp6g40140, Tp6g40150, Tp6g40190, Tp6g40210, Tp6g40260, Tp6g40310, Tp6g40350, Tp6g40370, Tp6g40380, Tp6g40430,
Tp6g40440, Tp6g40490, Tp6g40550, Tp6g40570, Tp6g40650, Tp6g40660, Tp6g40690, Tp6g40700, Tp6g40710, Tp6g40740, Tp6g40770, Tp6g40800, Tp6g40870, Tp6g40910, Tp6g40930, Tp6g40960, Tp6g41010, Tp6g41050, Tp6g41090, Tp6g41160, Tp6g41170, Tp6g41200, Tp6g41210, Tp6g41220, Tp6g41230,
Tp7g00020, Tp7g00030, Tp7g00050, Tp7g00100, Tp7g00130, Tp7g00170, Tp7g00370, Tp7g00410, Tp7g00420, Tp7g00450, Tp7g00480, Tp7g00510, Tp7g00530, Tp7g00590, Tp7g00630, Tp7g00730, Tp7g00750, Tp7g00810, Tp7g00820, Tp7g00840, Tp7g00870, Tp7g01060, Tp7g01090, Tp7g01100, Tp7g01130,
Tp7g01140, Tp7g01170, Tp7g01230, Tp7g01260, Tp7g01280, Tp7g01290, Tp7g01600, Tp7g01660, Tp7g01680, Tp7g01740, Tp7g01750, Tp7g01920, Tp7g01930, Tp7g01950, Tp7g02080, Tp7g02100, Tp7g02190, Tp7g02440, Tp7g02660, Tp7g02760, Tp7g02900, Tp7g03050, Tp7g03120, Tp7g03210, Tp7g03260,
Tp7g03280, Tp7g03500, Tp7g03540, Tp7g03560, Tp7g03750, Tp7g03810, Tp7g03970, Tp7g04250, Tp7g04290, Tp7g04300, Tp7g04510, Tp7g04520, Tp7g04640, Tp7g04660, Tp7g04690, Tp7g05110, Tp7g05190, Tp7g05300, Tp7g05370, Tp7g05490, Tp7g05540, Tp7g05600, Tp7g05690, Tp7g05720, Tp7g05930,
Tp7g05960, Tp7g06090, Tp7g06150, Tp7g06200, Tp7g06340, Tp7g06520, Tp7g06540, Tp7g06570, Tp7g06780, Tp7g06790, Tp7g07040, Tp7g07090, Tp7g07140, Tp7g07260, Tp7g07410, Tp7g07500, Tp7g07650, Tp7g07700, Tp7g07940, Tp7g08050, Tp7g08160, Tp7g08260, Tp7g08460, Tp7g09370, Tp7g09690,
Tp7g10210, Tp7g10480, Tp7g10660, Tp7g10680, Tp7g10740, Tp7g10750, Tp7g10860, Tp7g10950, Tp7g10960, Tp7g10980, Tp7g11130, Tp7g11220, Tp7g11240, Tp7g11280, Tp7g11350, Tp7g11490, Tp7g11500, Tp7g11510, Tp7g11520, Tp7g11550, Tp7g11590, Tp7g11650, Tp7g11720, Tp7g11730, Tp7g11740,
Tp7g11870, Tp7g11880, Tp7g11890, Tp7g11980, Tp7g11990, Tp7g12030, Tp7g12070, Tp7g12200, Tp7g12300, Tp7g12310, Tp7g12330, Tp7g12340, Tp7g12370, Tp7g12410, Tp7g12440, Tp7g12540, Tp7g12590, Tp7g12660, Tp7g12700, Tp7g12720, Tp7g12750, Tp7g12820, Tp7g12840, Tp7g12850, Tp7g12860,
Tp7g12920, Tp7g12930, Tp7g13020, Tp7g13080, Tp7g13100, Tp7g13150, Tp7g13210, Tp7g13310, Tp7g13360, Tp7g13500, Tp7g13630, Tp7g13700, Tp7g13800, Tp7g13860, Tp7g13890, Tp7g13990, Tp7g14200, Tp7g14220, Tp7g14250, Tp7g14310, Tp7g14380, Tp7g14390, Tp7g14550, Tp7g14590, Tp7g14650,
Tp7g14780, Tp7g14850, Tp7g14880, Tp7g14980, Tp7g15010, Tp7g15210, Tp7g15320, Tp7g15360, Tp7g15430, Tp7g15440, Tp7g15450, Tp7g15500, Tp7g15550, Tp7g15570, Tp7g15670, Tp7g15740, Tp7g15810, Tp7g15840, Tp7g15970, Tp7g16060, Tp7g16110, Tp7g16140, Tp7g16150, Tp7g16210, Tp7g16350,
Tp7g16360, Tp7g16380, Tp7g16390, Tp7g16440, Tp7g16470, Tp7g16480, Tp7g16540, Tp7g16590, Tp7g16600, Tp7g16630, Tp7g16640, Tp7g16650, Tp7g16680, Tp7g16690, Tp7g16700, Tp7g16710, Tp7g16730, Tp7g16790, Tp7g16800, Tp7g16820, Tp7g16830, Tp7g16860, Tp7g16870, Tp7g16980, Tp7g17030,
Tp7g17080, Tp7g17110, Tp7g17140, Tp7g17150, Tp7g17190, Tp7g17210, Tp7g17250, Tp7g17290, Tp7g17480, Tp7g17680, Tp7g17730, Tp7g17740, Tp7g17750, Tp7g17830, Tp7g17840, Tp7g17890, Tp7g17900, Tp7g18010, Tp7g18040, Tp7g18070, Tp7g18180, Tp7g18190, Tp7g18240, Tp7g18280, Tp7g18300,
Tp7g18310, Tp7g18320, Tp7g18330, Tp7g18520, Tp7g18600, Tp7g18650, Tp7g18660, Tp7g18690, Tp7g18720, Tp7g18770, Tp7g18790, Tp7g19020, Tp7g19170, Tp7g19180, Tp7g19210, Tp7g19280, Tp7g19300, Tp7g19500, Tp7g19520, Tp7g19530, Tp7g19580, Tp7g19660, Tp7g19680, Tp7g19720, Tp7g19730,
Tp7g19840, Tp7g19990, Tp7g20000, Tp7g20010, Tp7g20030, Tp7g20170, Tp7g20220, Tp7g20270, Tp7g20390, Tp7g20430, Tp7g20740, Tp7g20800, Tp7g20810, Tp7g20840, Tp7g20920, Tp7g20940, Tp7g20980, Tp7g21020, Tp7g21080, Tp7g21140, Tp7g21200, Tp7g21320, Tp7g21360, Tp7g21470, Tp7g21490,
Tp7g21520, Tp7g21560, Tp7g21590, Tp7g21630, Tp7g21730, Tp7g21810, Tp7g21890, Tp7g21920, Tp7g21930, Tp7g21980, Tp7g22050, Tp7g22100, Tp7g22210, Tp7g22220, Tp7g22310, Tp7g22360, Tp7g22390, Tp7g22450, Tp7g22460, Tp7g22480, Tp7g22490, Tp7g22530, Tp7g22580, Tp7g22620, Tp7g22660,
Tp7g22670, Tp7g22730, Tp7g22750, Tp7g22760, Tp7g22820, Tp7g22900, Tp7g22960, Tp7g22970, Tp7g22980, Tp7g23000, Tp7g23050, Tp7g23070, Tp7g23200, Tp7g23330, Tp7g23390, Tp7g23480, Tp7g23530, Tp7g23540, Tp7g23570, Tp7g23640, Tp7g23650, Tp7g23670, Tp7g23740, Tp7g23760, Tp7g23970,
Tp7g23980, Tp7g24020, Tp7g24040, Tp7g24090, Tp7g24120, Tp7g24130, Tp7g24180, Tp7g24210, Tp7g24220, Tp7g24230, Tp7g24330, Tp7g24470, Tp7g24490, Tp7g24510, Tp7g24560, Tp7g24610, Tp7g24670, Tp7g24710, Tp7g24740, Tp7g24760, Tp7g24800, Tp7g24810, Tp7g24960, Tp7g24970, Tp7g25020,
Tp7g25260, Tp7g25320, Tp7g25370, Tp7g25400, Tp7g25420, Tp7g25430, Tp7g25470, Tp7g25500, Tp7g25520, Tp7g25540, Tp7g25550, Tp7g25560, Tp7g25590, Tp7g25600, Tp7g25650, Tp7g25660, Tp7g25670, Tp7g25740, Tp7g25840, Tp7g25850, Tp7g25870, Tp7g25920, Tp7g25960, Tp7g26210, Tp7g26280,
Tp7g26610, Tp7g26820, Tp7g26830, Tp7g26910, Tp7g26930, Tp7g26950, Tp7g27090, Tp7g27180, Tp7g27210, Tp7g27230, Tp7g27240, Tp7g27250, Tp7g27560, Tp7g27620, Tp7g27640, Tp7g27710, Tp7g27940, Tp7g28180, Tp7g28210, Tp7g28220, Tp7g28270, Tp7g28370, Tp7g28430, Tp7g28440, Tp7g28470,
Tp7g28510, Tp7g28620, Tp7g28760, Tp7g28770, Tp7g28810, Tp7g28850, Tp7g28860, Tp7g28870, Tp7g28890, Tp7g29000, Tp7g29010, Tp7g29020, Tp7g29080, Tp7g29090, Tp7g29110, Tp7g29150, Tp7g29350, Tp7g29360, Tp7g29400, Tp7g29410, Tp7g29420, Tp7g29430, Tp7g29480, Tp7g29500, Tp7g29510,
Tp7g29550, Tp7g29560, Tp7g29620, Tp7g29630, Tp7g29700, Tp7g29740, Tp7g29840, Tp7g29860, Tp7g29910, Tp7g29920, Tp7g29960, Tp7g30000, Tp7g30330, Tp7g30370, Tp7g30420, Tp7g30430, Tp7g30440, Tp7g30450, Tp7g30480, Tp7g30490, Tp7g30520, Tp7g30600, Tp7g30650, Tp7g30680, Tp7g30740,
Tp7g30820, Tp7g30830, Tp7g30900, Tp7g30940, Tp7g30950, Tp7g31000, Tp7g31020, Tp7g31060, Tp7g31140, Tp7g31190, Tp7g31240, Tp7g31250, Tp7g31360, Tp7g31380, Tp7g31400, Tp7g31410, Tp7g31510, Tp7g31520, Tp7g31630, Tp7g31650, Tp7g31660, Tp7g31680, Tp7g31690, Tp7g31740, Tp7g31790,
Tp7g31900, Tp7g31910, Tp7g31930, Tp7g31980, Tp7g32010, Tp7g32040, Tp7g32070, Tp7g32090, Tp7g32120, Tp7g32180, Tp7g32200, Tp7g32220, Tp7g32260, Tp7g32290, Tp7g32340, Tp7g32400, Tp7g32410, Tp7g32450, Tp7g32460, Tp7g32470, Tp7g32480, Tp7g32600, Tp7g32610, Tp7g32650, Tp7g32660,
Tp7g32720, Tp7g32760, Tp7g32780, Tp7g32860, Tp7g32910, Tp7g32920, Tp7g32940, Tp7g32950, Tp7g33050, Tp7g33130, Tp7g33150, Tp7g33220, Tp7g33280, Tp7g33340, Tp7g33360, Tp7g33390, Tp7g33410, Tp7g33420, Tp7g33570, Tp7g33600, Tp7g33610, Tp7g33620, Tp7g33640, Tp7g33660, Tp7g33670,
Tp7g33700, Tp7g33710, Tp7g33730, Tp7g33830, Tp7g33860, Tp7g34030, Tp7g34070, Tp7g34090, Tp7g34110, Tp7g34130, Tp7g34140, Tp7g34170, Tp7g34260, Tp7g34310, Tp7g34320, Tp7g34350, Tp7g34360, Tp7g34400, Tp7g34440, Tp7g34460, Tp7g34520, Tp7g34580, Tp7g34590, Tp7g34660, Tp7g34720,
Tp7g34730, Tp7g34770, Tp7g34780, Tp7g34790, Tp7g34800, Tp7g34820, Tp7g34830, Tp7g34880, Tp7g34930, Tp7g35060, Tp7g35090, Tp7g35100, Tp7g35120, Tp7g35170, Tp7g35180, Tp7g35190, Tp7g35230, Tp7g35240, Tp7g35330, Tp7g35400, Tp7g35500, Tp7g35570, Tp7g35580, Tp7g35690, Tp7g35750,
Tp7g35790, Tp7g35800, Tp7g35860, Tp7g35910, Tp7g35940, Tp7g35950, Tp7g35990, Tp7g36020, Tp7g36030, Tp7g36130, Tp7g36340, Tp7g36450, Tp7g36530, Tp7g36610, Tp7g36620, Tp7g36720, Tp7g36730, Tp7g36750, Tp7g36770, Tp7g36780, Tp7g36870, Tp7g36880, Tp7g36910, Tp7g36940, Tp7g37020,
Tp7g37030, Tp7g37050, Tp7g37070, Tp7g37190, Tp7g37200, Tp7g37240, Tp7g37250, Tp7g37260, Tp7g37290, Tp7g37310, Tp7g37340, Tp7g37390, Tp7g37410, Tp7g37420, Tp7g37450, Tp7g37460, Tp7g37520, Tp7g37570
